# Secondary metabolism > betaines > glycinebetaine biosynthesis > betaine-aldehyde dehydrogenase

Organism: Solanum lycopersicum
Source: MapMan bin assignment (MapMan store resource 539)

Genes assigned to this bin (2):
- amadh2 (aminoaldehyde dehydrogenase 2)
- ADH10A9 (putative betaine aldehyde dehyrogenase)

Identifier: 9.3.1.2
Parent bin: Secondary metabolism > betaines > glycinebetaine biosynthesis
